Peptidoglycan biosynthesis in Herbidospora galbida

Class: Cell wall biogenesis. Proteins placed by automatic annotation (unreviewed entries).

Member: D-alanine--D-alanine ligase (EC 6.3.2.4). Genes: ddl (FDA94_35325, A0A4U3LYW5), ddl (FDA94_23660, A0A4U3MC10)
  2 D-alanine + ATP = D-alanyl-D-alanine + ADP + phosphate + H(+) [RHEA:11224]
Member: UDP-N-acetylmuramate dehydrogenase (EC 1.3.1.98). Genes: murB (FDA94_20085, A0A4V5UZ03)
  UDP-N-acetyl-alpha-D-muramate + NADP(+) = UDP-N-acetyl-3-O-(1-carboxyvinyl)-alpha-D-glucosamine + NADPH + H(+) [RHEA:12248]
Member: glutamate racemase (EC 5.1.1.3). Genes: murI (FDA94_06550, A0A4U3ML90)
  L-glutamate = D-glutamate [RHEA:12813]
Member: UDP-N-acetylmuramoyl-L-alanine--D-glutamate ligase (EC 6.3.2.9). Genes: murD (FDA94_38340, A0A4U3LPY4)
  UDP-N-acetyl-alpha-D-muramoyl-L-alanine + D-glutamate + ATP = UDP-N-acetyl-alpha-D-muramoyl-L-alanyl-D-glutamate + ADP + phosphate + H(+) [RHEA:16429]
Member: UDP-N-acetylglucosamine 1-carboxyvinyltransferase (EC 2.5.1.7). Genes: murA (FDA94_37860, A0A4U3LQC0), murA (FDA94_06250, A0A4U3MNX9)
  phosphoenolpyruvate + UDP-N-acetyl-alpha-D-glucosamine = UDP-N-acetyl-3-O-(1-carboxyvinyl)-alpha-D-glucosamine + phosphate [RHEA:18681]
Member: UDP-N-acetylmuramate--L-alanine ligase (EC 6.3.2.8). Genes: murC (FDA94_38325, A0A4U3LN22)
  UDP-N-acetyl-alpha-D-muramate + L-alanine + ATP = UDP-N-acetyl-alpha-D-muramoyl-L-alanine + ADP + phosphate + H(+) [RHEA:23372]
Member: UDP-N-acetylmuramoyl-L-alanyl-D-glutamate--2,6-diaminopimelate ligase (EC 6.3.2.13). Genes: murE (FDA94_38355, A0A4U3LRV6)
  UDP-N-acetyl-alpha-D-muramoyl-L-alanyl-D-glutamate + meso-2,6-diaminopimelate + ATP = UDP-N-acetyl-alpha-D-muramoyl-L-alanyl-gamma-D-glutamyl-meso-2,6-diaminopimelate + ADP + phosphate + H(+) [RHEA:23676]
Member: UDP-N-acetylmuramoyl-tripeptide--D-alanyl-D-alanine ligase (EC 6.3.2.10). Genes: murF (FDA94_38350, A0A4U3LRD3)
  D-alanyl-D-alanine + UDP-N-acetyl-alpha-D-muramoyl-L-alanyl-gamma-D-glutamyl-meso-2,6-diaminopimelate + ATP = UDP-N-acetyl-alpha-D-muramoyl-L-alanyl-gamma-D-glutamyl-meso-2,6-diaminopimeloyl-D-alanyl-D-alanine + ADP + phosphate + H(+) [RHEA:28374]
Member: phospho-N-acetylmuramoyl-pentapeptide-transferase (EC 2.7.8.13). Genes: mraY (FDA94_38345, A0A4U3LN37)
  UDP-N-acetyl-alpha-D-muramoyl-L-alanyl-gamma-D-glutamyl-meso-2,6-diaminopimeloyl-D-alanyl-D-alanine + di-trans,octa-cis-undecaprenyl phosphate = di-trans,octa-cis-undecaprenyl diphospho-N-acetyl-alpha-D-muramoyl-L-alanyl-D-glutamyl-meso-2,6-diaminopimeloyl-D-alanyl-D-alanine + UMP [RHEA:28386]
Member: undecaprenyldiphospho-muramoylpentapeptide beta-N-acetylglucosaminyltransferase (EC 2.4.1.227). Genes: murG (FDA94_38330, A0A4U3LNH9), murG (FDA94_22480, A0A4U3MEX6)
  di-trans,octa-cis-undecaprenyl diphospho-N-acetyl-alpha-D-muramoyl-L-alanyl-D-glutamyl-meso-2,6-diaminopimeloyl-D-alanyl-D-alanine + UDP-N-acetyl-alpha-D-glucosamine = di-trans,octa-cis-undecaprenyl diphospho-[N-acetyl-alpha-D-glucosaminyl-(1->4)]-N-acetyl-alpha-D-muramoyl-L-alanyl-D-glutamyl-meso-2,6-diaminopimeloyl-D-alanyl-D-alanine + UDP + H(+) [RHEA:31227]
Member: lipid II isoglutaminyl synthase (glutamine-hydrolyzing) (EC 6.3.5.13); glutaminase (EC 3.5.1.2). Genes: gatD (FDA94_03680, A0A4U3MQ21)
  beta-D-GlcNAc-(1->4)-Mur2Ac(oyl-L-Ala-gamma-D-Glu-L-Lys-D-Ala-D-Ala)-di-trans,octa-cis-undecaprenyl diphosphate + L-glutamine + ATP + H2O = beta-D-GlcNAc-(1->4)-Mur2Ac(oyl-L-Ala-D-isoglutaminyl-L-Lys-D-Ala-D-Ala)-di-trans,octa-cis-undecaprenyl diphosphate + L-glutamate + ADP + phosphate + H(+) [RHEA:57928]
  L-glutamine + H2O = L-glutamate + NH4(+) [RHEA:15889]
Member: lipid II isoglutaminyl synthase (glutamine-hydrolyzing) (EC 6.3.5.13). Genes: murT (FDA94_03675, A0A4U3MMW2)
  beta-D-GlcNAc-(1->4)-Mur2Ac(oyl-L-Ala-gamma-D-Glu-L-Lys-D-Ala-D-Ala)-di-trans,octa-cis-undecaprenyl diphosphate + L-glutamine + ATP + H2O = beta-D-GlcNAc-(1->4)-Mur2Ac(oyl-L-Ala-D-isoglutaminyl-L-Lys-D-Ala-D-Ala)-di-trans,octa-cis-undecaprenyl diphosphate + L-glutamate + ADP + phosphate + H(+) [RHEA:57928]
  beta-D-GlcNAc-(1->4)-Mur2Ac(oyl-L-Ala-gamma-D-O-P-Glu-L-Lys-D-Ala-D-Ala)-di-trans,octa-cis-undecaprenyl diphosphate + NH4(+) = beta-D-GlcNAc-(1->4)-Mur2Ac(oyl-L-Ala-D-isoglutaminyl-L-Lys-D-Ala-D-Ala)-di-trans,octa-cis-undecaprenyl diphosphate + phosphate + H(+) [RHEA:57932]
  beta-D-GlcNAc-(1->4)-Mur2Ac(oyl-L-Ala-gamma-D-Glu-L-Lys-D-Ala-D-Ala)-di-trans,octa-cis-undecaprenyl diphosphate + ATP = beta-D-GlcNAc-(1->4)-Mur2Ac(oyl-L-Ala-gamma-D-O-P-Glu-L-Lys-D-Ala-D-Ala)-di-trans,octa-cis-undecaprenyl diphosphate + ADP [RHEA:59488]
Other members. Genes: FDA94_36420 (A0A4U3LTY1), FDA94_34660 (A0A4U3LXM8), FDA94_28255 (A0A4U3M8F3), FDA94_27155 (A0A4U3M9Y1), murJ (FDA94_23620, A0A4U3MAA3), FDA94_23125 (A0A4U3MBS6), FDA94_00170 (A0A4V5V1U6)
